Spermidine biosynthesis in Desulfurobacterium thermolithotrophum DSM 11699

Class: Amine and polyamine biosynthesis. Proteins placed by automatic annotation (unreviewed entries).

Sub-pathway: spermidine from putrescine
Step 1 of 1: spermidine synthase (EC 2.5.1.16). Genes: speE (Dester_0228, F0S1F4)
  S-adenosyl 3-(methylsulfanyl)propylamine + putrescine = S-methyl-5'-thioadenosine + spermidine + H(+) [RHEA:12721]
